Pathway: Protein export - Thunnus thynnus (Atlantic bluefin tuna)
KEGG pathway tty03060
Organism: Thunnus thynnus (Atlantic bluefin tuna) (Eukaryotes > Animals > Fishes > other Teleostei)
Genes are placed on KEGG's reference pathway by orthology. The organism may not use every step.
Class: Genetic Information Processing > Folding, sorting and degradation

Genes:
  get3 (137179443): (RefSeq) ATPase GET3 [K01551; EC 7.3.2.7, 7.3.-.-]
  srp14 (137200321): signal recognition particle subunit SRP14 [K03104]
  srp19 (137170352): signal recognition particle subunit SRP19 [K03105]
  srp54 (137200335): signal recognition particle subunit SRP54 [K03106; EC 3.6.5.4]
  srp68 (137175465): signal recognition particle subunit SRP68 [K03107]
  srp72 (137189880): signal recognition particle subunit SRP72 [K03108]
  srp9 (137168764): signal recognition particle subunit SRP9 [K03109]
  oxa1l (137174288): YidC/Oxa1 family membrane protein insertase [K03217]
  sec61g (137173023): (RefSeq) protein transport protein Sec61 subunit gamma [K07342]
  sec61b (137191485): (RefSeq) protein transport protein Sec61 subunit beta [K09481]
  hspa5 (137170507): (RefSeq) endoplasmic reticulum chaperone BiP [K09490; EC 5.6.1.10]
  sec63 (137168936): translocation protein SEC63 [K09540]
  immp1l (137184068): mitochondrial inner membrane protease subunit 1 [K09647; EC 3.4.21.-]
  immp2l (137183546): mitochondrial inner membrane protease subunit 2 [K09648; EC 3.4.21.-]
  sec61a1a (137181610): (RefSeq) protein transport protein Sec61 subunit alpha-like 1 [K10956]
  137181957: protein transport protein Sec61 subunit alpha-like 1 [K10956]
  srprb (137186156): signal recognition particle receptor subunit beta [K12272]
  sec62 (137194423): (RefSeq) translocation protein SEC62 [K12275]
  spcs1 (137181786): signal peptidase complex subunit 1 [K12946; EC 3.4.-.-]
  spcs2 (137186633): signal peptidase complex subunit 2 [K12947; EC 3.4.-.-]
  spcs3 (137179677): signal peptidase complex subunit 3 [K12948; EC 3.4.-.-]
  srpra (137185838): signal recognition particle receptor subunit alpha [K13431]
  sgta (137187260): small glutamine-rich tetratricopeptide repeat-containing protein alpha [K16365]
  get1 (137185875): (RefSeq) guided entry of tail-anchored proteins factor 1 [K22384]
  get4 (137172254): (RefSeq) Golgi to ER traffic protein 4 homolog isoform X1 [K23387]
  ubl4a (137194775): (RefSeq) ubiquitin-like protein 4A [K23388]
  bag6 (137190983): large proline-rich protein BAG6 [K23390]
  bag6l (137198097): large proline-rich protein BAG6 [K23390]
  tmem208 (137179593): SRP-independent targeting protein 2 [K27164]
